# Fatty acid biosynthesis - Bombus bifarius (two-form bumblebee)
KEGG pathway bbif00061
Organism: Bombus bifarius (two-form bumblebee) (Eukaryotes > Animals > Insects > Hymenoptera)
The steps and any description are KEGG's general ones. This genome's genes are matched to them by orthology.
Class: Metabolism > Lipid metabolism

Fatty acid biosynthesis, elongation (module M00083, complete in this genome):
1. Acetyl-[acyl-carrier protein] + Malonyl-[acyl-carrier protein] => Acetoacetyl-[acp]. Acetyl-[acyl-carrier protein] + Malonyl-[acyl-carrier protein] <=> Acetoacetyl-[acp] + CO2 + Acyl-carrier protein (R04355, EC 2.3.1.179, 2.3.1.85). Catalysed by fatty acid synthase, animal type: FASN1 (117207135), 117216471; 3-oxoacyl-[acyl-carrier-protein] synthase II: 117207321.
2. Acetoacetyl-[acp] <=> (3R)-3-Hydroxybutanoyl-[acyl-carrier protein]. (3R)-3-Hydroxybutanoyl-[acyl-carrier protein] + NADP+ <=> Acetoacetyl-[acp] + NADPH + H+ (R04533, EC 2.3.1.85). Catalysed by fatty acid synthase, animal type: FASN1, 117216471.
3. (3R)-3-Hydroxybutanoyl-[acyl-carrier protein] <=> But-2-enoyl-[acyl-carrier protein]. (3R)-3-Hydroxybutanoyl-[acyl-carrier protein] <=> But-2-enoyl-[acyl-carrier protein] + H2O (R04428, EC 2.3.1.85). Catalysed by fatty acid synthase, animal type: FASN1, 117216471.
4. But-2-enoyl-[acyl-carrier protein] <=> Butyryl-[acp]. Butyryl-[acp] + NADP+ <=> But-2-enoyl-[acyl-carrier protein] + NADPH + H+ (R04430, EC 2.3.1.85, 1.3.1.-). Catalysed by fatty acid synthase, animal type: FASN1, 117216471; mitochondrial enoyl-[acyl-carrier protein] reductase / trans-2-enoyl-CoA reductase: 117208489.
5. Butyryl-[acp] + Malonyl-[acyl-carrier protein] => 3-Oxohexanoyl-[acp]. Butyryl-[acp] + Malonyl-[acyl-carrier protein] <=> 3-Oxohexanoyl-[acp] + CO2 + Acyl-carrier protein (R04952, EC 2.3.1.179, 2.3.1.85). Catalysed by fatty acid synthase, animal type: FASN1, 117216471; 3-oxoacyl-[acyl-carrier-protein] synthase II: 117207321.
6. 3-Oxohexanoyl-[acp] <=> (3R)-3-Hydroxyhexanoyl-[acyl-carrier protein]. (3R)-3-Hydroxyhexanoyl-[acyl-carrier protein] + NADP+ <=> 3-Oxohexanoyl-[acp] + NADPH + H+ (R04953, EC 2.3.1.85). Catalysed by fatty acid synthase, animal type: FASN1, 117216471.
7. (3R)-3-Hydroxyhexanoyl-[acyl-carrier protein] <=> trans-Hex-2-enoyl-[acp]. (3R)-3-Hydroxyhexanoyl-[acyl-carrier protein] <=> trans-Hex-2-enoyl-[acp] + H2O (R04954, EC 2.3.1.85). Catalysed by fatty acid synthase, animal type: FASN1, 117216471.
8. trans-Hex-2-enoyl-[acp] <=> Hexanoyl-[acp]. Hexanoyl-[acp] + NADP+ <=> trans-Hex-2-enoyl-[acp] + NADPH + H+ (R04956, EC 2.3.1.85, 1.3.1.-). Catalysed by fatty acid synthase, animal type: FASN1, 117216471; mitochondrial enoyl-[acyl-carrier protein] reductase / trans-2-enoyl-CoA reductase: 117208489.
9. Hexanoyl-[acp] + Malonyl-[acyl-carrier protein] => 3-Oxooctanoyl-[acp]. Hexanoyl-[acp] + Malonyl-[acyl-carrier protein] <=> 3-Oxooctanoyl-[acp] + CO2 + Acyl-carrier protein (R04957, EC 2.3.1.179, 2.3.1.85). Catalysed by fatty acid synthase, animal type: FASN1, 117216471; 3-oxoacyl-[acyl-carrier-protein] synthase II: 117207321.
10. 3-Oxooctanoyl-[acp] <=> (3R)-3-Hydroxyoctanoyl-[acyl-carrier protein]. (3R)-3-Hydroxyoctanoyl-[acyl-carrier protein] + NADP+ <=> 3-Oxooctanoyl-[acp] + NADPH + H+ (R04536, EC 2.3.1.85). Catalysed by fatty acid synthase, animal type: FASN1, 117216471.
11. (3R)-3-Hydroxyoctanoyl-[acyl-carrier protein] <=> trans-Oct-2-enoyl-[acp]. (3R)-3-Hydroxyoctanoyl-[acyl-carrier protein] <=> trans-Oct-2-enoyl-[acp] + H2O (R04537, EC 2.3.1.85). Catalysed by fatty acid synthase, animal type: FASN1, 117216471.
12. trans-Oct-2-enoyl-[acp] <=> Octanoyl-[acp]. Octanoyl-[acp] + NADP+ <=> trans-Oct-2-enoyl-[acp] + NADPH + H+ (R04959, EC 2.3.1.85, 1.3.1.-). Catalysed by fatty acid synthase, animal type: FASN1, 117216471; mitochondrial enoyl-[acyl-carrier protein] reductase / trans-2-enoyl-CoA reductase: 117208489.
13. Octanoyl-[acp] + Malonyl-[acyl-carrier protein] => 3-Oxodecanoyl-[acp]. Octanoyl-[acp] + Malonyl-[acyl-carrier protein] <=> 3-Oxodecanoyl-[acp] + CO2 + Acyl-carrier protein (R04960, EC 2.3.1.179, 2.3.1.85). Catalysed by fatty acid synthase, animal type: FASN1, 117216471; 3-oxoacyl-[acyl-carrier-protein] synthase II: 117207321.
14. 3-Oxodecanoyl-[acp] <=> (3R)-3-Hydroxydecanoyl-[acyl-carrier protein]. (3R)-3-Hydroxydecanoyl-[acyl-carrier protein] + NADP+ <=> 3-Oxodecanoyl-[acp] + NADPH (R04534, EC 2.3.1.85). Catalysed by fatty acid synthase, animal type: FASN1, 117216471.
15. (3R)-3-Hydroxydecanoyl-[acyl-carrier protein] <=> trans-Dec-2-enoyl-[acp]. (3R)-3-Hydroxydecanoyl-[acyl-carrier protein] <=> trans-Dec-2-enoyl-[acp] + H2O (R04535, EC 2.3.1.85). Catalysed by fatty acid synthase, animal type: FASN1, 117216471.
16. trans-Dec-2-enoyl-[acp] <=> Decanoyl-[acp]. Decanoyl-[acp] + NADP+ <=> trans-Dec-2-enoyl-[acp] + NADPH + H+ (R04962, EC 2.3.1.85, 1.3.1.-). Catalysed by fatty acid synthase, animal type: FASN1, 117216471; mitochondrial enoyl-[acyl-carrier protein] reductase / trans-2-enoyl-CoA reductase: 117208489.
17. Decanoyl-[acp] + Malonyl-[acyl-carrier protein] => 3-Oxododecanoyl-[acp]. Decanoyl-[acp] + Malonyl-[acyl-carrier protein] <=> 3-Oxododecanoyl-[acp] + CO2 + Acyl-carrier protein (R04963, EC 2.3.1.179, 2.3.1.85). Catalysed by fatty acid synthase, animal type: FASN1, 117216471; 3-oxoacyl-[acyl-carrier-protein] synthase II: 117207321.
18. 3-Oxododecanoyl-[acp] <=> (3R)-3-Hydroxydodecanoyl-[acyl-carrier protein]. (3R)-3-Hydroxydodecanoyl-[acyl-carrier protein] + NADP+ <=> 3-Oxododecanoyl-[acp] + NADPH + H+ (R04964, EC 2.3.1.85). Catalysed by fatty acid synthase, animal type: FASN1, 117216471.
19. (3R)-3-Hydroxydodecanoyl-[acyl-carrier protein] <=> trans-Dodec-2-enoyl-[acp]. (3R)-3-Hydroxydodecanoyl-[acyl-carrier protein] <=> trans-Dodec-2-enoyl-[acp] + H2O (R04965, EC 2.3.1.85). Catalysed by fatty acid synthase, animal type: FASN1, 117216471.
20. trans-Dodec-2-enoyl-[acp] <=> Dodecanoyl-[acyl-carrier protein]. Dodecanoyl-[acyl-carrier protein] + NADP+ <=> trans-Dodec-2-enoyl-[acp] + NADPH + H+ (R04725, EC 2.3.1.85, 1.3.1.-). Catalysed by fatty acid synthase, animal type: FASN1, 117216471; mitochondrial enoyl-[acyl-carrier protein] reductase / trans-2-enoyl-CoA reductase: 117208489.
21. Dodecanoyl-[acyl-carrier protein] + Malonyl-[acyl-carrier protein] => 3-Oxotetradecanoyl-[acp]. Dodecanoyl-[acyl-carrier protein] + Malonyl-[acyl-carrier protein] <=> 3-Oxotetradecanoyl-[acp] + CO2 + Acyl-carrier protein (R04726, EC 2.3.1.179, 2.3.1.85). Catalysed by fatty acid synthase, animal type: FASN1, 117216471; 3-oxoacyl-[acyl-carrier-protein] synthase II: 117207321.
22. 3-Oxotetradecanoyl-[acp] <=> (3R)-3-Hydroxytetradecanoyl-[acyl-carrier protein]. (3R)-3-Hydroxytetradecanoyl-[acyl-carrier protein] + NADP+ <=> 3-Oxotetradecanoyl-[acp] + NADPH + H+ (R04566, EC 2.3.1.85). Catalysed by fatty acid synthase, animal type: FASN1, 117216471.
23. (3R)-3-Hydroxytetradecanoyl-[acyl-carrier protein] <=> trans-Tetradec-2-enoyl-[acp]. (3R)-3-Hydroxytetradecanoyl-[acyl-carrier protein] <=> trans-Tetradec-2-enoyl-[acp] + H2O (R04568, EC 2.3.1.85). Catalysed by fatty acid synthase, animal type: FASN1, 117216471.
24. trans-Tetradec-2-enoyl-[acp] <=> Tetradecanoyl-[acp]. Tetradecanoyl-[acp] + NADP+ <=> trans-Tetradec-2-enoyl-[acp] + NADPH + H+ (R04967, EC 2.3.1.85, 1.3.1.-). Catalysed by fatty acid synthase, animal type: FASN1, 117216471; mitochondrial enoyl-[acyl-carrier protein] reductase / trans-2-enoyl-CoA reductase: 117208489.
25. Tetradecanoyl-[acp] + Malonyl-[acyl-carrier protein] => 3-Oxohexadecanoyl-[acp]. Tetradecanoyl-[acp] + Malonyl-[acyl-carrier protein] <=> 3-Oxohexadecanoyl-[acp] + CO2 + Acyl-carrier protein (R04968, EC 2.3.1.179, 2.3.1.85). Catalysed by fatty acid synthase, animal type: FASN1, 117216471; 3-oxoacyl-[acyl-carrier-protein] synthase II: 117207321.
26. 3-Oxohexadecanoyl-[acp] <=> (3R)-3-Hydroxypalmitoyl-[acyl-carrier protein]. (3R)-3-Hydroxypalmitoyl-[acyl-carrier protein] + NADP+ <=> 3-Oxohexadecanoyl-[acp] + NADPH + H+ (R04543, EC 2.3.1.85). Catalysed by fatty acid synthase, animal type: FASN1, 117216471.
27. (3R)-3-Hydroxypalmitoyl-[acyl-carrier protein] <=> trans-Hexadec-2-enoyl-[acp]. (3R)-3-Hydroxypalmitoyl-[acyl-carrier protein] <=> trans-Hexadec-2-enoyl-[acp] + H2O (R04544, EC 2.3.1.85). Catalysed by fatty acid synthase, animal type: FASN1, 117216471.
28. trans-Hexadec-2-enoyl-[acp] <=> Hexadecanoyl-[acp]. Hexadecanoyl-[acp] + NADP+ <=> trans-Hexadec-2-enoyl-[acp] + NADPH + H+ (R04970, EC 2.3.1.85, 1.3.1.-). Catalysed by fatty acid synthase, animal type: FASN1, 117216471; mitochondrial enoyl-[acyl-carrier protein] reductase / trans-2-enoyl-CoA reductase: 117208489.

Fatty acid biosynthesis, initiation (module M00082, complete in this genome):
1. Acetyl-CoA <=> Malonyl-CoA. ATP + Acetyl-CoA + HCO3- <=> ADP + Orthophosphate + Malonyl-CoA (R00742, EC 6.4.1.2). Catalysed by acetyl-CoA carboxylase / biotin carboxylase 1: ACC (117210210).
2. Malonyl-CoA => Malonyl-[acyl-carrier protein]. Malonyl-CoA + Acyl-carrier protein <=> CoA + Malonyl-[acyl-carrier protein] (R01626, EC 2.3.1.39, 2.3.1.85). Catalysed by [acyl-carrier-protein] S-malonyltransferase: beg (117210679); fatty acid synthase, animal type: FASN1, 117216471.
3. From the substrate of step 1: Acetyl-CoA => Acetyl-[acyl-carrier protein]. Acetyl-CoA + Acyl-carrier protein <=> CoA + Acetyl-[acyl-carrier protein] (R01624, EC 2.3.1.85). Catalysed by fatty acid synthase, animal type: FASN1, 117216471.
4. Acetyl-[acyl-carrier protein] + Malonyl-[acyl-carrier protein] => Acetoacetyl-[acp]. Reaction R04355 (FASN1, 117216471, 117207321), as in step 1 of module M00083.

Further reactions:
* Hexadecanoic acid => Palmitoyl-CoA. ATP + Hexadecanoic acid + CoA <=> AMP + Palmitoyl-CoA + Diphosphate (R01280, EC 6.2.1.3). Catalysed by long-chain-fatty-acid---CoA ligase: Acsl (117204749), 117213515; long-chain-fatty-acid---CoA ligase: bgm (117212393).
* Acyl-[acyl-carrier protein] + Malonyl-[acyl-carrier protein] => 3-Oxoacyl-[acyl-carrier protein]. Acyl-[acyl-carrier protein] + Malonyl-[acyl-carrier protein] <=> 3-Oxoacyl-[acyl-carrier protein] + CO2 + Acyl-carrier protein (R02768, EC 2.3.1.179). Catalysed by 3-oxoacyl-[acyl-carrier-protein] synthase II: 117207321.
* trans-2,3-Dehydroacyl-[acyl-carrier protein] <=> Acyl-[acyl-carrier protein]. Acyl-[acyl-carrier protein] + NADP+ <=> trans-2,3-Dehydroacyl-[acyl-carrier protein] + NADPH + H+ (R01404, EC 1.3.1.-). Catalysed by fatty acid synthase, animal type: FASN1, 117216471; mitochondrial enoyl-[acyl-carrier protein] reductase / trans-2-enoyl-CoA reductase: 117208489.
* Hexadecanoyl-[acp] + Malonyl-[acyl-carrier protein] => 3-Oxostearoyl-[acp]. Hexadecanoyl-[acp] + Malonyl-[acyl-carrier protein] <=> 3-Oxostearoyl-[acp] + Acyl-carrier protein + CO2 (R07762, EC 2.3.1.179). Catalysed by 3-oxoacyl-[acyl-carrier-protein] synthase II: 117207321.
* Tetradecanoyl-[acp] => Tetradecanoic acid. Tetradecanoyl-[acp] + H2O <=> Acyl-carrier protein + Tetradecanoic acid (R08159, EC 3.1.2.14). Catalysed by fatty acid synthase, animal type: FASN1, 117216471.
* Hexadecanoyl-[acp] => Hexadecanoic acid. Hexadecanoyl-[acp] + H2O <=> Acyl-carrier protein + Hexadecanoic acid (R01706, EC 2.3.1.85). Catalysed by fatty acid synthase, animal type: FASN1, 117216471.
* Malonyl-CoA + Acetyl-CoA => Long-chain fatty acid. Acetyl-CoA + n Malonyl-CoA + 2n NADPH + 2n H+ <=> Long-chain fatty acid + n CO2 + 2n NADP+ + (n+1) CoA + n H2O (R05188, EC 2.3.1.85). Catalysed by fatty acid synthase, animal type: FASN1, 117216471.
* Long-chain fatty acid => Long-chain acyl-CoA. ATP + Long-chain fatty acid + CoA <=> AMP + Diphosphate + Long-chain acyl-CoA (R00390, EC 6.2.1.3). Catalysed by long-chain-fatty-acid---CoA ligase: Acsl, 117213515; long-chain-fatty-acid---CoA ligase: bgm.

Other genes on the map:
* 117205913: estradiol 17-beta-dehydrogenase 8 [K13370; EC 1.1.1.62, 1.1.1.239]

Modules complete in this genome:
* beta-Oxidation, acyl-CoA synthesis (M00086)
* Fatty acid biosynthesis, initiation (M00082)
* Fatty acid biosynthesis, elongation (M00083)
